MapMan bin: RNA processing > pre-mRNA splicing > spliceosome-associated non-snRNP MOS4-associated complex (MAC) > associated components
Species: Fragaria vesca
Database: MapMan bin assignment (PLAZA 5.0)
Identifier: 16.2.5.2
Parent bin: RNA processing > pre-mRNA splicing > spliceosome-associated non-snRNP MOS4-associated complex (MAC)
Child terms with annotated genes: RNA processing > pre-mRNA splicing > spliceosome-associated non-snRNP MOS4-associated complex (MAC) > associated components > component MAC5 (3); RNA processing > pre-mRNA splicing > spliceosome-associated non-snRNP MOS4-associated complex (MAC) > associated components > component Bud13 (1); RNA processing > pre-mRNA splicing > spliceosome-associated non-snRNP MOS4-associated complex (MAC) > associated components > component Prp17 (1); RNA processing > pre-mRNA splicing > spliceosome-associated non-snRNP MOS4-associated complex (MAC) > associated components > component SKIP/MAC6 (2); RNA processing > pre-mRNA splicing > spliceosome-associated non-snRNP MOS4-associated complex (MAC) > associated components > component MAC7 (1); RNA processing > pre-mRNA splicing > spliceosome-associated non-snRNP MOS4-associated complex (MAC) > associated components > component ISY1/MAC8 (1); RNA processing > pre-mRNA splicing > spliceosome-associated non-snRNP MOS4-associated complex (MAC) > associated components > component SYF1/MAC9 (2); RNA processing > pre-mRNA splicing > spliceosome-associated non-snRNP MOS4-associated complex (MAC) > associated components > component CRN/MAC10 (6); RNA processing > pre-mRNA splicing > spliceosome-associated non-snRNP MOS4-associated complex (MAC) > associated components > component SYF2 (1); RNA processing > pre-mRNA splicing > spliceosome-associated non-snRNP MOS4-associated complex (MAC) > associated components > component MOS2 (1); RNA processing > pre-mRNA splicing > spliceosome-associated non-snRNP MOS4-associated complex (MAC) > associated components > component Bud31 (2)

RNA processing > pre-mRNA splicing > spliceosome-associated non-snRNP MOS4-associated complex (MAC) > associated components > component MAC5 (3):
- FvH4_4g11590
- FvH4_4g36530
- FvH4_7g07370

RNA processing > pre-mRNA splicing > spliceosome-associated non-snRNP MOS4-associated complex (MAC) > associated components > component Bud13 (1):
- FvH4_4g36560

RNA processing > pre-mRNA splicing > spliceosome-associated non-snRNP MOS4-associated complex (MAC) > associated components > component Prp17 (1):
- FvH4_4g34510

RNA processing > pre-mRNA splicing > spliceosome-associated non-snRNP MOS4-associated complex (MAC) > associated components > component SKIP/MAC6 (2):
FvH4_1g05870, FvH4_4g35450

RNA processing > pre-mRNA splicing > spliceosome-associated non-snRNP MOS4-associated complex (MAC) > associated components > component MAC7 (1):
FvH4_7g02390

RNA processing > pre-mRNA splicing > spliceosome-associated non-snRNP MOS4-associated complex (MAC) > associated components > component ISY1/MAC8 (1):
- FvH4_4g12620

RNA processing > pre-mRNA splicing > spliceosome-associated non-snRNP MOS4-associated complex (MAC) > associated components > component SYF1/MAC9 (2):
- FvH4_3g03910
- FvH4_3g04150

RNA processing > pre-mRNA splicing > spliceosome-associated non-snRNP MOS4-associated complex (MAC) > associated components > component CRN/MAC10 (6):
FvH4_3g03250, FvH4_3g31400, FvH4_5g04070, FvH4_7g09040, FvH4_7g32673, FvH4_7g32690

RNA processing > pre-mRNA splicing > spliceosome-associated non-snRNP MOS4-associated complex (MAC) > associated components > component SYF2 (1):
- FvH4_2g15441

RNA processing > pre-mRNA splicing > spliceosome-associated non-snRNP MOS4-associated complex (MAC) > associated components > component MOS2 (1):
- FvH4_3g22160

RNA processing > pre-mRNA splicing > spliceosome-associated non-snRNP MOS4-associated complex (MAC) > associated components > component Bud31 (2):
- FvH4_5g19590
- FvH4_6g18160
